Organism: Paecilomyces variotii No. 5. Proteins placed by automatic annotation (unreviewed entries).

Member: tetrahydrofolate synthase (EC 6.3.2.17). Genes: PVAR5_4702 (V5FVG3)
  (6S)-5,6,7,8-tetrahydrofolyl-(gamma-L-Glu)(n) + L-glutamate + ATP = (6S)-5,6,7,8-tetrahydrofolyl-(gamma-L-Glu)(n+1) + ADP + phosphate + H(+) [RHEA:10580]
Member: dihydrofolate synthase (EC 6.3.2.12). Genes: PVAR5_4235 (V5FE05)
  7,8-dihydropteroate + L-glutamate + ATP = 7,8-dihydrofolate + ADP + phosphate + H(+) [RHEA:23584]

Pathway: tetrahydrofolylpolyglutamate biosynthesis (cofactor biosynthesis) in Paecilomyces variotii No. 5.
